Organism: Streptomyces luteogriseus. Proteins placed by automatic annotation (unreviewed entries).

Member: gamma-glutamyltransferase (EC 2.3.2.2); glutathione gamma-glutamate hydrolase (EC 3.4.19.13). Genes: BJ965_001341 (A0A7W7DII1)
  an N-terminal (5-L-glutamyl)-[peptide] + an alpha-amino acid = 5-L-glutamyl amino acid + an N-terminal L-alpha-aminoacyl-[peptide] [RHEA:23904]
  glutathione + H2O = L-cysteinylglycine + L-glutamate [RHEA:28807]
  an S-substituted glutathione + H2O = an S-substituted L-cysteinylglycine + L-glutamate [RHEA:59468]

Pathway: glutathione metabolism (sulfur metabolism) in Streptomyces luteogriseus.
